Organism: Acerihabitans arboris. Proteins placed by automatic annotation (unreviewed entries).

Sub-pathway: 2-hydroxy-3-oxobutyl phosphate from D-ribulose 5-phosphate
Step 1 of 1: 3,4-dihydroxy-2-butanone-4-phosphate synthase (EC 4.1.99.12). Genes: ribB (GRH90_12735, A0A845SI60)
  D-ribulose 5-phosphate = (2S)-2-hydroxy-3-oxobutyl phosphate + formate + H(+) [RHEA:18457]

Sub-pathway: 5-amino-6-(D-ribitylamino)uracil from GTP
Step 1 of 4: GTP cyclohydrolase II (EC 3.5.4.25). Genes: ribA (GRH90_06525, A0A845SIC3)
  GTP + 4 H2O = 2,5-diamino-6-hydroxy-4-(5-phosphoribosylamino)-pyrimidine + formate + 2 phosphate + 3 H(+) [RHEA:23704]
Step 2 of 4: diaminohydroxyphosphoribosylaminopyrimidine deaminase (EC 3.5.4.26); 5-amino-6-(5-phosphoribosylamino)uracil reductase (EC 1.1.1.193). Genes: ribD (GRH90_19810, A0A845SNM0)
  2,5-diamino-6-hydroxy-4-(5-phosphoribosylamino)-pyrimidine + H2O + H(+) = 5-amino-6-(5-phospho-D-ribosylamino)uracil + NH4(+) [RHEA:21868]
  5-amino-6-(5-phospho-D-ribitylamino)uracil + NADP(+) = 5-amino-6-(5-phospho-D-ribosylamino)uracil + NADPH + H(+) [RHEA:17845]

Sub-pathway: riboflavin from 2-hydroxy-3-oxobutyl phosphate and 5-amino-6-(D-ribitylamino)uracil
Step 1 of 2: 6,7-dimethyl-8-ribityllumazine synthase (EC 2.5.1.78). Genes: ribE (GRH90_19815, A0A845SIJ5)
  (2S)-2-hydroxy-3-oxobutyl phosphate + 5-amino-6-(D-ribitylamino)uracil = 6,7-dimethyl-8-(1-D-ribityl)lumazine + phosphate + 2 H2O + H(+) [RHEA:26152]
Step 2 of 2: riboflavin synthase (EC 2.5.1.9). Genes: GRH90_10065 (A0A845SGU5)
  2 6,7-dimethyl-8-(1-D-ribityl)lumazine + H(+) = 5-amino-6-(D-ribitylamino)uracil + riboflavin [RHEA:20772]

Pathway: riboflavin biosynthesis (cofactor biosynthesis) in Acerihabitans arboris.
